Organism: Shewanella fodinae. Proteins placed by automatic annotation (unreviewed entries).

Sub-pathway: 5-phospho-alpha-D-ribose 1-diphosphate from D-ribose 5-phosphate (route I)
Step 1 of 1: ribose-phosphate diphosphokinase (EC 2.7.6.1). Genes: prs (EDC91_12013, A0A4R2FCC0)
  D-ribose 5-phosphate + ATP = 5-phospho-alpha-D-ribose 1-diphosphate + AMP + H(+) [RHEA:15609]

Not placed at a step:
Member: phosphopentomutase (EC 5.4.2.7). Genes: deoB (EDC91_12348, A0A4R2FHL7)
  2-deoxy-alpha-D-ribose 1-phosphate = 2-deoxy-D-ribose 5-phosphate [RHEA:27658]
  alpha-D-ribose 1-phosphate = D-ribose 5-phosphate [RHEA:18793]

Pathway: 5-phospho-alpha-D-ribose 1-diphosphate biosynthesis (metabolic intermediate biosynthesis) in Shewanella fodinae.
